methylglyoxal degradation IX

Organism: Phyllostachys edulis
Source: MosobambooCyc enzyme list, placed on PMN pathways by enzyme name (computationally predicted pathway/genome database)

Identifier: PWY-8458
Pathway class: Methylglyoxal Detoxification
Linked pathways: methylglyoxal -> L-threonine degradation III (to methylglyoxal)
Evidence in the reference record: experimental

Steps:
1. (R)-lactate + H+ => methylglyoxal + H2O (EC 4.2.1.130; GLYOXIII-RXN)
   enzyme: glyoxalase, encoded by PH02Gene36991, PH02Gene36124, PH02Gene36125, PH02Gene46520, PH02Gene21426, PH02Gene25434, PH02Gene21835

Genes (7): PH02Gene36991, PH02Gene36124, PH02Gene36125, PH02Gene46520, PH02Gene21426, PH02Gene25434, PH02Gene21835
